Chryseobacterium bernardetii G0229
==================================

Carbohydrate-active enzymes of this genome, by CAZy family (locus or protein name [GenBank protein]).
Taxonomy ID: 1241978
Lineage: cellular organisms; Bacteria; Pseudomonadati; FCB group; Bacteroidota/Chlorobiota group; Bacteroidota; Flavobacteriia; Flavobacteriales; Weeksellaceae; Chryseobacterium group; Chryseobacterium
Glycoside Hydrolases (GH) in 62 proteins; GlycosylTransferases (GT) in 56 proteins; Carbohydrate Esterases (CE) in 5 proteins; Carbohydrate-Binding Modules (CBM) in 14 proteins

GH2 (1): EG339_13960 [AZB25611.1]
GH3 (5): EG339_20600 (BglX) [AZB26814.1]; EG339_08355 [AZB24612.1]; EG339_16560 (BglX) [AZB26084.1]; EG339_22200 [AZB27103.1]; EG339_15215 [AZB25841.1]
GH5+CBM13 (1): EG339_15250 [AZB25848.1]
GH5+CBM6 (1): EG339_20490 [AZB26793.1]
GH10 (1): EG339_15275 [AZB27682.1]
GH13 (5): EG339_23345 [AZB27313.1]; EG339_14595 [AZB25728.1]; EG339_00650 [AZB23226.1]; EG339_02250 [AZB23528.1]; EG339_12865 [AZB25405.1]
GH16 (1): EG339_16565 [AZB26085.1]
GH18 (1): EG339_06775 [AZB24331.1]
GH18+CE4+GT2 (1): EG339_12705 [AZB25377.1]
GH19 (2): EG339_12915 [AZB25414.1]; EG339_09260 [AZB24768.1]
GH20 (1): EG339_13940 [AZB25607.1]
GH23 (1): EG339_10745 [AZB25030.1]
GH25 (1): EG339_01135 [AZB23318.1]
GH29 (1): EG339_16350 [AZB26043.1]
GH30 (3): EG339_16555 [AZB26083.1]; EG339_15210 [AZB25840.1]; EG339_16570 [AZB26086.1]
GH31 (1): EG339_15170 [AZB25834.1]
GH37 (1): EG339_00920 [AZB23278.1]
GH43 (2): EG339_15280 [AZB25853.1]; EG339_08075 [AZB24566.1]
GH43+CBM6 (3): EG339_15190 [AZB27680.1]; EG339_15185 [AZB25837.1]; EG339_15175 [AZB25835.1]
GH43+CBM91 (2): EG339_15155 [AZB25832.1]; EG339_15160 [AZB27679.1]
GH51 (1): EG339_15220 [AZB25842.1]
GH67 (1): EG339_15285 [AZB25854.1]
GH73+CBM50+CBM50 (1): EG339_23420 [AZB27327.1]
GH92 (3): EG339_08410 [AZB24623.1]; EG339_06785 [AZB24332.1]; EG339_06765 [AZB24329.1]
GH95 (1): EG339_15150 [AZB25831.1]
GH97 (2): EG339_15195 [AZB25838.1]; EG339_14560 [AZB25722.1]
GH99 (1): EG339_03120 [AZB23683.1]
GH109 (1): EG339_22005 [AZB27069.1]
GH115 (1): EG339_15205 [AZB25839.1]
GH125 (1): EG339_06770 [AZB24330.1]
GH130 (2): EG339_21310 [AZB26942.1]; EG339_06760 [AZB24328.1]
GH144 (1): EG339_20610 [AZB26816.1]
GH146 (1): EG339_15260 [AZB25850.1]
GH171 (1): EG339_23235 [AZB27788.1]
GHnc (5): EG339_21375 [AZB26954.1]; EG339_08200 [AZB24587.1]; EG339_13140 [AZB25457.1]; EG339_09835 [AZB24866.1]; EG339_13310 (fragment) [AZB25489.1]
GT1 (1): EG339_08140 [AZB24577.1]
GT1+GT1 (1): EG339_22335 [AZB27127.1]
GT2 (23): EG339_07230 [AZB24414.1]; EG339_07195 [AZB24407.1]; EG339_19225 [AZB26571.1]; EG339_06860 [AZB24344.1]; EG339_04065 [AZB23846.1]; EG339_11710 [AZB25195.1]; EG339_17570 [AZB26270.1]; EG339_07300 [AZB24428.1]; EG339_07250 [AZB24418.1]; EG339_24310 [AZB27495.1]; EG339_05730 [AZB24144.1]; EG339_07225 [AZB24413.1]; EG339_07220 [AZB24412.1]; EG339_13605 [AZB25544.1]; EG339_07275 [AZB24423.1]; EG339_03290 [AZB23714.1]; EG339_07295 [AZB24427.1]; EG339_07235 [AZB24415.1]; EG339_03905 [AZB23815.1]; EG339_24280 [AZB27489.1]; EG339_07290 [AZB24426.1]; EG339_18830 [AZB26495.1]; EG339_10405 [AZB27620.1]
GT4 (14): EG339_08350 (BshA) [AZB24611.1]; EG339_07170 [AZB24403.1]; EG339_17580 [AZB26272.1]; EG339_24285 [AZB27490.1]; EG339_05715 [AZB24142.1]; EG339_03450 [AZB23745.1]; EG339_19520 [AZB26625.1]; EG339_24320 [AZB27496.1]; EG339_07190 [AZB27583.1]; EG339_03455 [AZB23746.1]; EG339_03445 [AZB23744.1]; EG339_21315 [AZB26943.1]; EG339_24295 [AZB27492.1]; EG339_04415 (fragment) [AZB23914.1]
GT5 (2): EG339_10000 (fragment) [AZB24894.1]; EG339_19265 [AZB26579.1]
GT14 (1): EG339_12940 [AZB25419.1]
GT19 (1): EG339_03125 [AZB23684.1]
GT28 (1): EG339_05150 (MurG) [AZB24046.1]
GT30 (1): EG339_03300 [AZB23716.1]
GT35 (1): EG339_09925 (GlgP) [AZB27615.1]
GT51 (2): EG339_06350 [AZB24254.1]; EG339_20775 [AZB26846.1]
GT89 (1): EG339_17695 [AZB26290.1]
GT119 (2): EG339_06430 [AZB24270.1]; EG339_05145 [AZB24045.1]
GT122 (2): EG339_03925 [AZB23819.1]; EG339_24300 [AZB27493.1]
GTnc (2): EG339_03460 (fragment) [AZB23747.1]; EG339_23055 [AZB27260.1]
CE4 (1): EG339_04040 [AZB23841.1]
CE11 (1): EG339_24170 [AZB27467.1]
CE14 (1): EG339_03235 (Bshb1) [AZB27528.1]
CE20 (1): EG339_15265 [AZB25851.1]
CBM20+CBM20+GH77 (1): EG339_08290 [AZB24600.1]
CBM48+GH13 (1): EG339_19270 (GlgB) [AZB27732.1]
CBM50+CBM50+CBM50+CBM50 (1): EG339_07390 [AZB24446.1]
CBM51+GH27 (1): EG339_15180 [AZB25836.1]
CBM98+CBM48+GH13 (1): EG339_04635 [AZB23957.1]